Organism: Rattus norvegicus (translated from human by orthology)

Regulation collected from pathway and interaction resources:
1. Foxp3 regulates transcription of [this gene product] [HTRIdb; PMID 20554955]

Target: A0A8I6AHV8
Identifier: A0A8I6AHV8